Organism: Salvia bowleyana
Source: MapMan bin assignment (PLAZA 5.0)

Genes assigned to this bin (1):
- SalBow1G7919

MapMan bin: Protein translocation > chloroplast > inner envelope TIC translocation system > redox regulon complex > component Tic32
Identifier: 23.1.3.5.1
Parent bin: Protein translocation > chloroplast > inner envelope TIC translocation system > redox regulon complex
